Tyrosine, Tryptophan, and Phenylalanine Metabolism in Capnocytophaga haemolytica CCUG 32990
Subsystem of EMBL GEMs Capnocytophaga haemolytica CCUG 32990, a genome-scale metabolic model of Capnocytophaga haemolytica CCUG 32990. It holds 13 reactions and 10 genes.
The model file names no subsystems; reactions are grouped by the subsystem or pathway that their identifiers have in BiGG, VMH, KEGG or MetaCyc, so a group may be only a fragment of its pathway.

1. 3-deoxy-D-arabino-heptulosonate 7-phosphate synthetase (DDPA), EC 2.5.1.54
   D-Erythrose 4-phosphate + H2O + Phosphoenolpyruvate -> 2-Dehydro-3-deoxy-D-arabino-heptonate 7-phosphate + Phosphate  (cytosol)
   Genes: WP_066430731.1

2. 3-dehydroquinate synthase (DHQS), EC 4.2.3.4
   2-Dehydro-3-deoxy-D-arabino-heptonate 7-phosphate -> 3-Dehydroquinate + Phosphate  (cytosol)
   Genes: WP_066428782.1 or WP_066429298.1

3. 3-dehydroquinate dehydratase, irreversible (DHQTi), EC 4.2.1.10
   3-Dehydroquinate -> 3-Dehydroshikimate + H2O  (cytosol)
   Genes: WP_066428888.1

4. Shikimate dehydrogenase (SHK3Dr), EC 1.1.1.282
   3-Dehydroshikimate + H+ + NADPH <-> NADP+ + Shikimate  (cytosol)
   Genes: WP_066430501.1

5. Shikimate kinase (SHKK), EC 2.7.1.71
   ATP + Shikimate -> ADP + H+ + Shikimate 5-phosphate  (cytosol)
   Genes: WP_066429298.1

6. 3-phosphoshikimate 1-carboxyvinyltransferase (PSCVT), EC 2.5.1.19
   Phosphoenolpyruvate + Shikimate 5-phosphate <-> 5-O-(1-Carboxyvinyl)-3-phosphoshikimate + Phosphate  (cytosol)
   Genes: WP_066428576.1

7. Chorismate synthase (CHORS), EC 4.2.3.5
   5-O-(1-Carboxyvinyl)-3-phosphoshikimate -> Chorismate + Phosphate  (cytosol)
   Genes: WP_066430531.1

8. Chorismate mutase (CHORM), EC 5.4.99.5
   Chorismate -> Prephenate  (cytosol)
   Genes: WP_066430731.1

9. Prephenate dehydrogenase (PPND), EC 1.3.1.12
   NAD+ + Prephenate -> 3-(4-Hydroxyphenyl)pyruvate + CO2 + NADH  (cytosol)
   Genes: WP_066430724.1

10. Tyrosine transaminase (TYRTA), EC 2.6.1.1, 2.6.1.5, 2.6.1.57
   2-Oxoglutarate + L-Tyrosine <-> 3-(4-Hydroxyphenyl)pyruvate + L-Glutamate  (cytosol)
   Genes: WP_066430073.1

11. Phenylalanine transaminase (PHETA1), EC 2.6.1.9
   2-Oxoglutarate + L-Phenylalanine <-> L-Glutamate + Phenylpyruvate  (cytosol)
   Genes: WP_066430073.1

12. Prephenate dehydratase (PPNDH), EC 4.2.1.91
   H+ + Prephenate -> CO2 + H2O + Phenylpyruvate  (cytosol)

13. Tryptophan synthase (indole) (TRPS2), EC 4.2.1.20
   Indole + L-Serine -> H2O + L-Tryptophan  (cytosol)
   Genes: WP_066427543.1